Anaerolineaceae bacterium oral taxon 439 W11661

Carbohydrate-active enzymes of this genome, by CAZy family (locus or protein name [GenBank protein]).
Taxonomy ID: 1889813
Lineage: cellular organisms; Bacteria; Bacillati; Chloroflexota; Anaerolineae; Anaerolineales; Anaerolineaceae; unclassified Anaerolineaceae
Glycoside Hydrolases (GH) in 29 proteins; GlycosylTransferases (GT) in 42 proteins; Polysaccharide Lyases (PL) in 1 proteins; Carbohydrate Esterases (CE) in 2 proteins; Carbohydrate-Binding Modules (CBM) in 8 proteins

GH1 (1): BEQ56_11020 [AOH43958.1]
GH2 (2): BEQ56_09925 [AOH43764.1]; BEQ56_09875 [AOH43755.1]
GH3 (2): BEQ56_07990 [AOH43419.1]; BEQ56_04065 [AOH42722.1]
GH4 (1): BEQ56_11100 [AOH43974.1]
GH5 (1): BEQ56_08495 [AOH43511.1]
GH13 (8): BEQ56_05095 [AOH42905.1]; BEQ56_01510 [AOH42273.1]; BEQ56_08380 [AOH44470.1]; BEQ56_04665 [AOH42828.1]; BEQ56_08385 [AOH43491.1]; BEQ56_09250 [AOH43641.1]; BEQ56_02390 [AOH42429.1]; BEQ56_08985 [AOH43595.1]
GH16 (2): BEQ56_10625 [AOH43888.1]; BEQ56_10630 [AOH44511.1]
GH23 (1): BEQ56_08105 [AOH43441.1]
GH25 (1): BEQ56_05125 (fragment) [AOH42909.1]
GH27 (1): BEQ56_10620 (fragment) [AOH43887.1]
GH29 (1): BEQ56_06980 [AOH43238.1]
GH32 (1): BEQ56_06475 [AOH43154.1]
GH33 (1): BEQ56_05740 [AOH43019.1]
GH36 (1): BEQ56_03585 [AOH42638.1]
GH57 (1): BEQ56_02405 [AOH44364.1]
GH77 (1): BEQ56_08065 [AOH43434.1]
GH166 (1): BEQ56_05720 [AOH43018.1]
GH172 (1): BEQ56_10230 [AOH43820.1]
GT1 (1): BEQ56_03785 (fragment) [AOH42672.1]
GT2 (17): BEQ56_03855 [AOH42685.1]; BEQ56_12790 [AOH44266.1]; BEQ56_00175 [AOH44322.1]; BEQ56_11120 [AOH43978.1]; BEQ56_13045 [AOH44310.1]; BEQ56_06000 [AOH43068.1]; BEQ56_04245 [AOH42754.1]; BEQ56_04350 [AOH42771.1]; BEQ56_10715 [AOH43903.1]; BEQ56_07095 [AOH43259.1]; BEQ56_12230 [AOH44167.1]; BEQ56_10720 [AOH43904.1]; BEQ56_12280 [AOH44177.1]; BEQ56_01325 [AOH42238.1]; BEQ56_12775 [AOH44263.1]; BEQ56_01455 [AOH42262.1]; BEQ56_10235 [AOH43821.1]
GT4 (15): BEQ56_06700 [AOH43191.1]; BEQ56_01475 [AOH42266.1]; BEQ56_02195 [AOH42394.1]; BEQ56_03910 (fragment) [AOH42696.1]; BEQ56_03685 [AOH42655.1]; BEQ56_12615 [AOH44241.1]; BEQ56_01460 [AOH42263.1]; BEQ56_02210 [AOH42397.1]; BEQ56_11635 [AOH44067.1]; BEQ56_03245 [AOH42576.1]; BEQ56_11505 [AOH44042.1]; BEQ56_05025 [AOH42892.1]; BEQ56_11135 [AOH43981.1]; BEQ56_03915 [AOH42697.1]; BEQ56_01300 [AOH42233.1]
GT5 (1): BEQ56_08060 [AOH43433.1]
GT8 (1): BEQ56_10730 [AOH43906.1]
GT28 (1): BEQ56_07760 [AOH43375.1]
GT35 (1): BEQ56_03640 (fragment) [AOH42648.1]
GT51 (1): BEQ56_07300 [AOH43298.1]
GT119 (1): BEQ56_10080 [AOH43792.1]
GT119+GT28 (1): BEQ56_10865 [AOH43931.1]
GTnc (1): BEQ56_12020 [AOH44129.1]
PLnc (1): BEQ56_11510 [AOH44043.1]
CE9 (2): BEQ56_03665 [AOH42652.1]; BEQ56_00245 [AOH42052.1]
CBM48+GH13 (1): BEQ56_00595 [AOH44331.1]
CBM50 (3): BEQ56_02755 [AOH42490.1]; BEQ56_07900 [AOH43402.1]; BEQ56_11235 [AOH43997.1]
CBM50+CBM50 (4): BEQ56_09565 [AOH43700.1]; BEQ56_09560 [AOH43699.1]; BEQ56_07565 [AOH43344.1]; BEQ56_10390 [AOH43849.1]